CX3CL1
Organism: Macaca mulatta

Receptors in cell-cell communication lists:
CX3CR1: listed by ConnectomeDB2025; inferred from the human pair; PMID 11432858, 14607932, 23125415, 9390561, 9931005
ITGA4: listed by ConnectomeDB2025; inferred from the human pair; PMID 23125415
ITGAV: listed by ConnectomeDB2025; inferred from the human pair; PMID 23125415, 24789099
ITGB1: listed by ConnectomeDB2025; inferred from the human pair; PMID 23125415
ITGB3: listed by ConnectomeDB2025; inferred from the human pair; PMID 23125415, 24789099